Pathway: Lipoic acid metabolism - Rhizobium anhuiense bv. trifolii
KEGG pathway raw00785
Organism: Rhizobium anhuiense bv. trifolii (Prokaryotes > Bacteria > Alphaproteobacteria > Rhizobium)
Genes are placed on KEGG's reference pathway by orthology. The organism may not use every step.
Class: Metabolism > Metabolism of cofactors and vitamins

[Pyruvate oxidation, pyruvate => acetyl-CoA (module M00307, complete in this genome)]
1) Pyruvate + Thiamin diphosphate => 2-(alpha-Hydroxyethyl)thiamine diphosphate. Pyruvate + Thiamin diphosphate <=> 2-(alpha-Hydroxyethyl)thiamine diphosphate + CO2 (R00014, EC 1.2.4.1). Catalysed by pyruvate dehydrogenase E1 component subunit alpha: pdhA (NE851_20165); pyruvate dehydrogenase E1 component subunit beta: NE851_20170.
2) 2-(alpha-Hydroxyethyl)thiamine diphosphate + Enzyme N6-(lipoyl)lysine <=> [Dihydrolipoyllysine-residue acetyltransferase] S-acetyldihydrolipoyllysine + Thiamin diphosphate (R03270, EC 1.2.4.1). Catalysed by pyruvate dehydrogenase E1 component subunit alpha: pdhA; pyruvate dehydrogenase E1 component subunit beta: NE851_20170.
3) [Dihydrolipoyllysine-residue acetyltransferase] S-acetyldihydrolipoyllysine => Acetyl-CoA + Enzyme N6-(dihydrolipoyl)lysine. Acetyl-CoA + Enzyme N6-(dihydrolipoyl)lysine <=> CoA + [Dihydrolipoyllysine-residue acetyltransferase] S-acetyldihydrolipoyllysine (R02569, EC 2.3.1.12). Catalysed by pyruvate dehydrogenase E2 component (dihydrolipoyllysine-residue acetyltransferase): NE851_20175.
  Alternative to steps 1-3: Pyruvate => Acetyl-CoA. Pyruvate + CoA + NAD+ <=> Acetyl-CoA + CO2 + NADH + H+ (R00209, EC 1.2.1.104). Catalysed by pyruvate dehydrogenase E1 component subunit alpha: pdhA; pyruvate dehydrogenase E1 component subunit beta: NE851_20170; dihydrolipoyl dehydrogenase: lpdA (NE851_00515), lpdA (NE851_20190), lpdA (NE851_31445); pyruvate dehydrogenase E2 component (dihydrolipoyllysine-residue acetyltransferase): NE851_20175.
4) Enzyme N6-(dihydrolipoyl)lysine <=> Enzyme N6-(lipoyl)lysine. Enzyme N6-(dihydrolipoyl)lysine + NAD+ <=> Enzyme N6-(lipoyl)lysine + NADH + H+ (R07618, EC 1.8.1.4). Catalysed by dihydrolipoyl dehydrogenase: lpdA.

[Lipoic acid biosynthesis, plants and bacteria, octanoyl-ACP => dihydrolipoyl-E2/H (module M00881, complete in this genome)]
1) Octanoyl-[acp] => [Lipoyl-carrier protein E2]-N6-octanoyl-L-lysine. Octanoyl-[acp] + Lipoyl-carrier protein E2 <=> [Lipoyl-carrier protein E2]-N6-octanoyl-L-lysine + Acyl-carrier protein (R12427, EC 2.3.1.181). Catalysed by lipoyl(octanoyl) transferase: lipB (NE851_21675).
2) [Lipoyl-carrier protein E2]-N6-octanoyl-L-lysine => Enzyme N6-(dihydrolipoyl)lysine. [Lipoyl-carrier protein E2]-N6-octanoyl-L-lysine + [Fe-S] cluster scaffold protein carrying a [4Fe-4S]2+ cluster + 2 S-Adenosyl-L-methionine + 2 Reduced [2Fe-2S] ferredoxin + 8 H+ <=> Enzyme N6-(dihydrolipoyl)lysine + [Fe-S] cluster scaffold protein + 2 Hydrogen sulfide + 4 Fe2+ + 2 L-Methionine + 2 5'-Deoxyadenosine + 2 Oxidized [2Fe-2S] ferredoxin (R12423, EC 2.8.1.8). Catalysed by lipoyl synthase: lipA (NE851_20205).
3) From the substrate of step 1: Octanoyl-[acp] => [Glycine cleavage system H]-N6-octanoyl-L-lysine. Octanoyl-[acp] + Glycine cleavage system H <=> [Glycine cleavage system H]-N6-octanoyl-L-lysine + Acyl-carrier protein (R12428, EC 2.3.1.181). Catalysed by lipoyl(octanoyl) transferase: lipB.
4) [Glycine cleavage system H]-N6-octanoyl-L-lysine => Dihydrolipoylprotein. [Glycine cleavage system H]-N6-octanoyl-L-lysine + [Fe-S] cluster scaffold protein carrying a [4Fe-4S]2+ cluster + 2 S-Adenosyl-L-methionine + 2 Reduced [2Fe-2S] ferredoxin + 8 H+ <=> Dihydrolipoylprotein + [Fe-S] cluster scaffold protein + 2 Hydrogen sulfide + 4 Fe2+ + 2 L-Methionine + 2 5'-Deoxyadenosine + 2 Oxidized [2Fe-2S] ferredoxin (R12424, EC 2.8.1.8). Catalysed by lipoyl synthase: lipA.

[Glycine cleavage system (module M00621, complete in this genome)]
1) Glycine + Lipoylprotein <=> [Protein]-S8-aminomethyldihydrolipoyllysine + CO2 (R03425, EC 1.4.4.2). Catalysed by glycine cleavage system P protein (glycine dehydrogenase): gcvP (NE851_21780).
2) [Protein]-S8-aminomethyldihydrolipoyllysine + Tetrahydrofolate <=> Dihydrolipoylprotein + 5,10-Methylenetetrahydrofolate + Ammonia (R04125, EC 2.1.2.10). Catalysed by glycine cleavage system T protein (aminomethyltransferase): gcvT (NE851_21770).
3) Dihydrolipoylprotein <=> Lipoylprotein. Dihydrolipoylprotein + NAD+ <=> Lipoylprotein + NADH + H+ (R03815, EC 1.8.1.4). Catalysed by dihydrolipoyl dehydrogenase: lpdA.
4) From the substrate of step 2: Glycine + Tetrahydrofolate => Ammonia + 5,10-Methylenetetrahydrofolate. Glycine + Tetrahydrofolate + NAD+ <=> 5,10-Methylenetetrahydrofolate + Ammonia + CO2 + NADH + H+ (R01221, EC 1.4.1.27). Catalysed by glycine cleavage system P protein (glycine dehydrogenase): gcvP; dihydrolipoyl dehydrogenase: lpdA; glycine cleavage system T protein (aminomethyltransferase): gcvT; glycine cleavage system H protein: gcvH (NE851_21775).

[Further reactions]
  Links Enzyme N6-(dihydrolipoyl)lysine + 2-Methylpropanoyl-CoA and [Dihydrolipoyllysine-residue (2-methylpropanoyl)transferase] S-(2-methylpropanoyl)dihydrolipoyllysine. 2-Methylpropanoyl-CoA + Enzyme N6-(dihydrolipoyl)lysine <=> CoA + [Dihydrolipoyllysine-residue (2-methylpropanoyl)transferase] S-(2-methylpropanoyl)dihydrolipoyllysine (R02662, EC 2.3.1.168). Catalysed by 2-oxoisovalerate dehydrogenase E2 component (dihydrolipoyl transacylase): NE851_00510.
  Links Enzyme N6-(dihydrolipoyl)lysine + (S)-2-Methylbutanoyl-CoA and [Dihydrolipoyllysine-residue (2-methylpropanoyl)transferase] S-(2-methylbutanoyl)dihydrolipoyllysine. (S)-2-Methylbutanoyl-CoA + Enzyme N6-(dihydrolipoyl)lysine <=> CoA + [Dihydrolipoyllysine-residue (2-methylpropanoyl)transferase] S-(2-methylbutanoyl)dihydrolipoyllysine (R03174, EC 2.3.1.168). Catalysed by 2-oxoisovalerate dehydrogenase E2 component (dihydrolipoyl transacylase): NE851_00510.
  Links Enzyme N6-(dihydrolipoyl)lysine + 3-Methylbutanoyl-CoA and [Dihydrolipoyllysine-residue (2-methylpropanoyl)transferase] S-(3-methylbutanoyl)dihydrolipoyllysine. 3-Methylbutanoyl-CoA + Enzyme N6-(dihydrolipoyl)lysine <=> CoA + [Dihydrolipoyllysine-residue (2-methylpropanoyl)transferase] S-(3-methylbutanoyl)dihydrolipoyllysine (R04097, EC 2.3.1.168). Catalysed by 2-oxoisovalerate dehydrogenase E2 component (dihydrolipoyl transacylase): NE851_00510.
  2-Oxoglutarate + Thiamin diphosphate => 3-Carboxy-1-hydroxypropyl-ThPP. 2-Oxoglutarate + Thiamin diphosphate <=> 3-Carboxy-1-hydroxypropyl-ThPP + CO2 (R00621, EC 1.2.4.2). Catalysed by 2-oxoglutarate dehydrogenase E1 component: NE851_31475.
  3-Carboxy-1-hydroxypropyl-ThPP + Enzyme N6-(lipoyl)lysine <=> [Dihydrolipoyllysine-residue succinyltransferase] S-succinyldihydrolipoyllysine + Thiamin diphosphate (R03316, EC 1.2.4.2). Catalysed by 2-oxoglutarate dehydrogenase E1 component: NE851_31475.
  Links Thiamin diphosphate + 3-Methyl-2-oxobutanoic acid and 2-Methyl-1-hydroxypropyl-ThPP. 3-Methyl-2-oxobutanoic acid + Thiamin diphosphate <=> 2-Methyl-1-hydroxypropyl-ThPP + CO2 (R07599, EC 1.2.4.4). Catalysed by 2-oxoisovalerate dehydrogenase E1 component subunit alpha: NE851_00500; 2-oxoisovalerate dehydrogenase E1 component subunit beta: NE851_00505.
  Links 2-Methyl-1-hydroxypropyl-ThPP + Enzyme N6-(lipoyl)lysine and Thiamin diphosphate + [Dihydrolipoyllysine-residue (2-methylpropanoyl)transferase] S-(2-methylpropanoyl)dihydrolipoyllysine. 2-Methyl-1-hydroxypropyl-ThPP + Enzyme N6-(lipoyl)lysine <=> [Dihydrolipoyllysine-residue (2-methylpropanoyl)transferase] S-(2-methylpropanoyl)dihydrolipoyllysine + Thiamin diphosphate (R07600, EC 1.2.4.4). Catalysed by 2-oxoisovalerate dehydrogenase E1 component subunit alpha: NE851_00500; 2-oxoisovalerate dehydrogenase E1 component subunit beta: NE851_00505.
  Links Thiamin diphosphate + 4-Methyl-2-oxopentanoate and 3-Methyl-1-hydroxybutyl-ThPP. 4-Methyl-2-oxopentanoate + Thiamin diphosphate <=> 3-Methyl-1-hydroxybutyl-ThPP + CO2 (R07601, EC 1.2.4.4). Catalysed by 2-oxoisovalerate dehydrogenase E1 component subunit alpha: NE851_00500; 2-oxoisovalerate dehydrogenase E1 component subunit beta: NE851_00505.
  Links 3-Methyl-1-hydroxybutyl-ThPP + Enzyme N6-(lipoyl)lysine and Thiamin diphosphate + [Dihydrolipoyllysine-residue (2-methylpropanoyl)transferase] S-(3-methylbutanoyl)dihydrolipoyllysine. 3-Methyl-1-hydroxybutyl-ThPP + Enzyme N6-(lipoyl)lysine <=> [Dihydrolipoyllysine-residue (2-methylpropanoyl)transferase] S-(3-methylbutanoyl)dihydrolipoyllysine + Thiamin diphosphate (R07602, EC 1.2.4.4). Catalysed by 2-oxoisovalerate dehydrogenase E1 component subunit alpha: NE851_00500; 2-oxoisovalerate dehydrogenase E1 component subunit beta: NE851_00505.
  Links Thiamin diphosphate + (S)-3-Methyl-2-oxopentanoic acid and 2-Methyl-1-hydroxybutyl-ThPP. (S)-3-Methyl-2-oxopentanoic acid + Thiamin diphosphate <=> 2-Methyl-1-hydroxybutyl-ThPP + CO2 (R07603, EC 1.2.4.4). Catalysed by 2-oxoisovalerate dehydrogenase E1 component subunit alpha: NE851_00500; 2-oxoisovalerate dehydrogenase E1 component subunit beta: NE851_00505.
  Links 2-Methyl-1-hydroxybutyl-ThPP + Enzyme N6-(lipoyl)lysine and Thiamin diphosphate + [Dihydrolipoyllysine-residue (2-methylpropanoyl)transferase] S-(2-methylbutanoyl)dihydrolipoyllysine. 2-Methyl-1-hydroxybutyl-ThPP + Enzyme N6-(lipoyl)lysine <=> [Dihydrolipoyllysine-residue (2-methylpropanoyl)transferase] S-(2-methylbutanoyl)dihydrolipoyllysine + Thiamin diphosphate (R07604, EC 1.2.4.4). Catalysed by 2-oxoisovalerate dehydrogenase E1 component subunit alpha: NE851_00500; 2-oxoisovalerate dehydrogenase E1 component subunit beta: NE851_00505.
  [Dihydrolipoyllysine-residue succinyltransferase] S-glutaryldihydrolipoyllysine => Enzyme N6-(dihydrolipoyl)lysine + Glutaryl-CoA. Glutaryl-CoA + Enzyme N6-(dihydrolipoyl)lysine <=> CoA + [Dihydrolipoyllysine-residue succinyltransferase] S-glutaryldihydrolipoyllysine (R02571, EC 2.3.1.61). Catalysed by 2-oxoglutarate dehydrogenase E2 component (dihydrolipoamide succinyltransferase): odhB (NE851_31465).
  [Dihydrolipoyllysine-residue succinyltransferase] S-succinyldihydrolipoyllysine => Succinyl-CoA + Enzyme N6-(dihydrolipoyl)lysine. Succinyl-CoA + Enzyme N6-(dihydrolipoyl)lysine <=> CoA + [Dihydrolipoyllysine-residue succinyltransferase] S-succinyldihydrolipoyllysine (R02570, EC 2.3.1.61). Catalysed by 2-oxoglutarate dehydrogenase E2 component (dihydrolipoamide succinyltransferase): odhB.

[Modules complete in this genome]
  Glycine cleavage system (M00621)
  Pyruvate oxidation, pyruvate => acetyl-CoA (M00307)
  Lipoic acid biosynthesis, plants and bacteria, octanoyl-ACP => dihydrolipoyl-E2/H (M00881)
